Fructose and mannose metabolism - Wolbachia endosymbiont of Aedes albopictus
KEGG pathway weq00051
Organism: Wolbachia endosymbiont of Aedes albopictus (Prokaryotes > Bacteria > Alphaproteobacteria > Wolbachia)
Derived from the reference map by orthology, which does not show that the pathway is active here.
Class: Metabolism > Carbohydrate metabolism

Reactions
- D-Mannose 6-phosphate <=> D-Mannose 1-phosphate (R01818, EC 5.4.2.8). Catalysed by phosphomannomutase: NHG98_02255.
- D-Fructose 1,6-bisphosphate => D-Fructose 6-phosphate. D-Fructose 1,6-bisphosphate + H2O <=> D-Fructose 6-phosphate + Orthophosphate (R00762, EC 3.1.3.11). Catalysed by fructose-1,6-bisphosphatase II: glpX (NHG98_05045).
- D-Fructose 1,6-bisphosphate <=> D-Glyceraldehyde 3-phosphate. D-Fructose 1,6-bisphosphate <=> Glycerone phosphate + D-Glyceraldehyde 3-phosphate (R01068, EC 4.1.2.13). Catalysed by fructose-bisphosphate aldolase, class I: NHG98_03655.
- D-Glyceraldehyde 3-phosphate <=> Glycerone phosphate (R01015, EC 5.3.1.1). Catalysed by triosephosphate isomerase (TIM): NHG98_01570.
- D-Fructose 1-phosphate <=> Glycerone phosphate + D-Glyceraldehyde (R02568, EC 4.1.2.13). Catalysed by fructose-bisphosphate aldolase, class I: NHG98_03655.
